MapMan bin: Multi-process regulation > phosphatidylinositol and inositol phosphate system > biosynthesis > phosphatidylinositol kinase activities > phosphatidylinositol 4-kinase activities > phosphatidylinositol 4-kinase (PI4K-alpha)
Species: Oryza sativa ssp. indica
Database: MapMan bin assignment (PLAZA 5.0)
Identifier: 27.5.1.4.2.1
Parent bin: Multi-process regulation > phosphatidylinositol and inositol phosphate system > biosynthesis > phosphatidylinositol kinase activities > phosphatidylinositol 4-kinase activities

Genes assigned to this bin (1):
- OsR498G0306914000.01
